O-Antigen nucleotide sugar biosynthesis - Candidatus Gullanella endobia
KEGG pathway ged00541
Organism: Candidatus Gullanella endobia (Prokaryotes > Bacteria > Enterobacteria > Gullanella)
The steps and any description are KEGG's general ones. This genome's genes are matched to them by orthology.
Class: Metabolism > Glycan biosynthesis and metabolism

CMP-KDO biosynthesis, ribulose-5P => CMP-KDO (module M00063, partly present)
1) D-Ribulose 5-phosphate <=> D-Arabinose 5-phosphate. Reaction R01530. No gene is listed for this step.
2) D-Arabinose 5-phosphate => 3-Deoxy-D-manno-octulosonate 8-phosphate. 3-Deoxy-D-manno-octulosonate 8-phosphate + Orthophosphate <=> Phosphoenolpyruvate + D-Arabinose 5-phosphate + H2O (R03254, EC 2.5.1.55). Catalysed by 2-dehydro-3-deoxyphosphooctonate aldolase (KDO 8-P synthase): kdsA (FVIR_GE00112).
3) 3-Deoxy-D-manno-octulosonate 8-phosphate => 3-Deoxy-D-manno-octulosonate. Reaction R03350. No gene is listed for this step.
4) 3-Deoxy-D-manno-octulosonate => CMP-3-deoxy-D-manno-octulosonate. CTP + 3-Deoxy-D-manno-octulosonate <=> Diphosphate + CMP-3-deoxy-D-manno-octulosonate (R03351, EC 2.7.7.38). Catalysed by 3-deoxy-manno-octulosonate cytidylyltransferase (CMP-KDO synthetase): kdsB (FVIR_GE00430).
